CTP biosynthesis via salvage pathway in Secundilactobacillus kimchicus JCM 15530

Class: Pyrimidine metabolism. Proteins placed by automatic annotation (unreviewed entries).

Sub-pathway: CTP from cytidine
Step 1 of 3: uridine/cytidine kinase (EC 2.7.1.48). Genes: udk (FC96_GL000164, A0A0R1HSI1)
  uridine + ATP = UMP + ADP + H(+) [RHEA:16825]
  cytidine + ATP = CMP + ADP + H(+) [RHEA:24674]
